Organism: Malus domestica
Source: MapMan bin assignment (PLAZA 5.0)

Genes assigned to this bin (3):
- MD08G1162500
- MD15G1138800
- MD15G1348000

MapMan bin: Cytoskeleton organisation > microtubular network > microtubule dynamics > cortical microtubule organisation > Exocyst complex recruiting factor (VETH)
Identifier: 20.1.5.4.1
Parent bin: Cytoskeleton organisation > microtubular network > microtubule dynamics > cortical microtubule organisation
